# Serratia marcescens SGAir0764

Carbohydrate-active enzymes of this genome, by CAZy family (locus or protein name [GenBank protein]).
Taxonomy ID: 615
Lineage: cellular organisms; Bacteria; Pseudomonadati; Pseudomonadota; Gammaproteobacteria; Enterobacterales; Yersiniaceae; Serratia
Glycoside Hydrolases (GH) in 46 proteins; GlycosylTransferases (GT) in 44 proteins; Polysaccharide Lyases (PL) in 1 proteins; Carbohydrate Esterases (CE) in 3 proteins; Auxiliary Activitys (AA) in 1 proteins; Carbohydrate-Binding Modules (CBM) in 11 proteins

GH1
  C1N78_11585 [AWO79187.1]
  C1N78_04305 [AWO77890.1]
  C1N78_12405 [AWO79327.1]
  C1N78_00360 [AWO77198.1]
GH2
  C1N78_15775 (LacZ) [AWO79945.1]
GH3
  C1N78_09515 [AWO78818.1]
  C1N78_11300 [AWO79133.1]
  C1N78_06825 [AWO78338.1]
GH4
  C1N78_10020 [AWO78905.1]
  C1N78_22830 [AWO81201.1]
GH8
  C1N78_00485 [AWO81527.1]
GH13
  C1N78_00070 [AWO77144.1]
  C1N78_02795 (TreC) [AWO77615.1]
  C1N78_06915 [AWO78353.1]
GH18
  C1N78_00420 [AWO77208.1]
  C1N78_13555 [AWO79545.1]
GH18+CBM12
  C1N78_06015 [AWO78194.1]
GH18+CBM5
  C1N78_17775 [AWO80288.1]
GH20
  C1N78_02815 [AWO77619.1]
  C1N78_06060 [AWO78203.1]
GH23
  C1N78_10610 [AWO79011.1]
  C1N78_21110 [AWO80884.1]
  C1N78_19990 [AWO80683.1]
  C1N78_20930 [AWO80856.1]
  C1N78_03530 [AWO81557.1]
GH23+CBM50+CBM50
  C1N78_04550 [AWO81569.1]
GH24
  C1N78_16580 [AWO80076.1]
  C1N78_04440 [AWO77910.1]
GH31
  C1N78_18440 [AWO80407.1]
GH32
  C1N78_10360 [AWO78966.1]
  C1N78_21055 [AWO81740.1]
GH39
  C1N78_07980 [AWO78549.1]
GH73
  C1N78_14655 (FlgJ) [AWO79750.1]
GH77
  C1N78_23055 [AWO81244.1]
GH102
  C1N78_19580 [AWO80615.1]
GH103
  C1N78_13700 [AWO79572.1]
  C1N78_17365 [AWO80217.1]
GH123
  C1N78_12700 [AWO79383.1]
GH186
  C1N78_09210 (MdoG) [AWO81608.1]
GHnc
  C1N78_01555 [AWO77402.1]
  C1N78_24905 [AWO81818.1]
  C1N78_09420 (MltG) [AWO78800.1]
GT1
  C1N78_03690 [AWO77776.1]
GT2
  C1N78_14310 [AWO79687.1]
  C1N78_14300 [AWO79685.1]
  C1N78_15685 [AWO79929.1]
  C1N78_09215 [AWO78763.1]
  C1N78_00475 (BcsA) [AWO77219.1]
  C1N78_10715 [AWO79031.1]
  C1N78_13985 [AWO79623.1]
  C1N78_16090 [AWO79994.1]
  C1N78_08020 (fragment) [AWO81593.1]
  C1N78_17380 [AWO80220.1]
  C1N78_24095 [AWO81428.1]
GT4
  C1N78_08010 [AWO78555.1]
  C1N78_14305 [AWO79686.1]
  C1N78_08015 [AWO78556.1]
  C1N78_07955 [AWO78545.1]
  C1N78_07960 [AWO78546.1]
  C1N78_07945 [AWO81591.1]
  C1N78_24080 [AWO81425.1]
  C1N78_24075 [AWO81424.1]
GT5
  C1N78_23095 [AWO81252.1]
GT9
  C1N78_24085 [AWO81426.1]
  C1N78_24045 [AWO81418.1]
  C1N78_24040 [AWO81417.1]
  C1N78_24070 (RfaQ) [AWO81423.1]
  C1N78_24060 [AWO81421.1]
GT19
  C1N78_19405 [AWO80583.1]
GT20
  C1N78_03005 (fragment) [AWO77650.1]
GT26
  C1N78_00595 [AWO77239.1]
GT28
  C1N78_03945 (MurG) [AWO77824.1]
GT30
  C1N78_24090 [AWO81427.1]
GT35
  C1N78_23090 [AWO81251.1]
  C1N78_23060 [AWO81245.1]
GT51
  C1N78_19505 (PbpC) [AWO80600.1]
  C1N78_20630 (MrcB) [AWO80801.1]
  C1N78_21550 [AWO80968.1]
  C1N78_22945 [AWO81223.1]
GT56
  C1N78_00585 [AWO77237.1]
GT73
  C1N78_24050 [AWO81419.1]
GT83
  C1N78_10730 [AWO79033.1]
GT119
  C1N78_03940 [AWO77823.1]
  C1N78_05870 [AWO78172.1]
GT120
  C1N78_00590 [AWO77238.1]
GT121
  C1N78_24055 [AWO81420.1]
PL3
  C1N78_02060 [AWO77487.1]
CE4+GH153
  C1N78_17385 [AWO80221.1]
CE9
  C1N78_06030 [AWO78197.1]
CE11
  C1N78_03975 (LpxC) [AWO77830.1]
AA10
  C1N78_17785 [AWO80290.1]
CBM34+GH13
  C1N78_05130 [AWO78028.1]
CBM48+GH13
  C1N78_23110 [AWO81255.1]
  C1N78_23105 [AWO81254.1]
CBM50
  C1N78_04260 [AWO77883.1]
  C1N78_13795 [AWO79590.1]
  C1N78_14130 [AWO79652.1]
  C1N78_19850 [AWO80661.1]
CBM50+CBM50
  C1N78_02250 [AWO77520.1]